# RAD50
Organism: Homo sapiens

Predicted complexes listed under this subunit:
ASTN2, RAD50 [hu.MAP3]
NBN, ASTN2, RAD50 [hu.MAP3]
NBN, FAM219A, RAD50 [hu.MAP2]
NBN, FAM219A, RAD50, SHPK [hu.MAP]
NBN, FAM219A, RAD50, FBXO10 [hu.MAP3]
NBN, FAM219A, RAD50, SHPK, FBXO10 [hu.MAP]
NBN, ASTN2, FAM219A, RAD50, FBXO10 [hu.MAP3]